Chlorophyll cycle

Organism: Cyanidioschyzon merolae
Source: Plant Reactome R-CME-1119320; GO: chlorophyll cycle (GO:0033354)

Inferred computationally, by protein orthology, from the curated rice pathway; names of forms and residue numbers follow that pathway's proteins.

Parent pathway: Cofactor biosyntheses

Steps:

Step 1: chlorophyll a+diphosphate->chlorophyllide a+phytyl-PP
Inputs: chlorophyll a + PPi
Outputs: chlorophyllide a + phytyl-PP
Compartment: plastid stroma
Where:
  phytyl-PP = (E)-3,7,11,15-tetramethylhexadec-2-en-1-yl diphosphate